Pathway: Pantothenate and CoA biosynthesis - Mycolicibacterium doricum
KEGG pathway mdr00770
Organism: Mycolicibacterium doricum (Prokaryotes > Bacteria > Actinomycetota > Mycolicibacterium)
Derived from the reference map by orthology, which does not show that the pathway is active here.
Class: Metabolism > Metabolism of cofactors and vitamins

Pantothenate biosynthesis, valine/L-aspartate => pantothenate (module M00119, complete in this genome):
(1) L-Valine <=> 3-Methyl-2-oxobutanoic acid. L-Valine + 2-Oxoglutarate <=> 3-Methyl-2-oxobutanoic acid + L-Glutamate (R01214, EC 2.6.1.42). Catalysed by branched-chain amino acid aminotransferase: ilvE (MDOR_24190).
(2) 3-Methyl-2-oxobutanoic acid => 2-Dehydropantoate. 5,10-Methylenetetrahydrofolate + 3-Methyl-2-oxobutanoic acid + H2O <=> Tetrahydrofolate + 2-Dehydropantoate (R01226, EC 2.1.2.11). Catalysed by 3-methyl-2-oxobutanoate hydroxymethyltransferase: panB (MDOR_24380).
(3) 2-Dehydropantoate <=> (R)-Pantoate. (R)-Pantoate + NADP+ <=> 2-Dehydropantoate + NADPH + H+ (R02472, EC 1.1.1.169). Catalysed by 2-dehydropantoate 2-reductase: MDOR_16210.
(4) New starting compound: L-Aspartate => beta-Alanine. L-Aspartate <=> beta-Alanine + CO2 (R00489, EC 4.1.1.11). Catalysed by aspartate 1-decarboxylase: panD (MDOR_32860).
(5) (R)-Pantoate + beta-Alanine => Pantothenate. ATP + (R)-Pantoate + beta-Alanine <=> AMP + Diphosphate + Pantothenate (R02473, EC 6.3.2.1). Catalysed by pantoate--beta-alanine ligase: panC (MDOR_32870).

Coenzyme A biosynthesis, pantothenate => CoA (module M00120, complete in this genome):
(1) Pantothenate => D-4'-Phosphopantothenate. ATP + Pantothenate <=> ADP + D-4'-Phosphopantothenate (R03018, EC 2.7.1.33). Catalysed by type I pantothenate kinase: coaA (MDOR_29040); type III pantothenate kinase: coaX (MDOR_32850).
(2) D-4'-Phosphopantothenate => (R)-4'-Phosphopantothenoyl-L-cysteine. CTP + D-4'-Phosphopantothenate + L-Cysteine <=> CMP + Diphosphate + (R)-4'-Phosphopantothenoyl-L-cysteine (R04231, EC 6.3.2.5). Catalysed by phosphopantothenoylcysteine decarboxylase / phosphopantothenate---cysteine ligase: coaBC (MDOR_16600).
(3) (R)-4'-Phosphopantothenoyl-L-cysteine => Pantetheine 4'-phosphate. (R)-4'-Phosphopantothenoyl-L-cysteine <=> Pantetheine 4'-phosphate + CO2 (R03269, EC 4.1.1.36). Catalysed by phosphopantothenoylcysteine decarboxylase / phosphopantothenate---cysteine ligase: coaBC.
(4) Pantetheine 4'-phosphate <=> Dephospho-CoA. ATP + Pantetheine 4'-phosphate <=> Diphosphate + Dephospho-CoA (R03035, EC 2.7.7.3). Catalysed by pantetheine-phosphate adenylyltransferase: coaD (MDOR_13330).
(5) Dephospho-CoA => CoA. ATP + Dephospho-CoA <=> ADP + CoA (R00130, EC 2.7.1.24). Catalysed by dephospho-CoA kinase: coaE (MDOR_22030).

Further reactions:
- 3-Aminopropanal => beta-Alanine. 3-Aminopropanal + NAD+ + H2O <=> beta-Alanine + NADH + H+ (R00904, EC 1.2.1.3). Catalysed by aldehyde dehydrogenase (NAD+): MDOR_31120, MDOR_39180.
- Pantetheine 4'-phosphate <=> Dephospho-CoA. Dephospho-CoA + H2O <=> Pantetheine 4'-phosphate + AMP (R03036, EC 3.6.1.9). Catalysed by nucleoside triphosphate diphosphatase: mazG (MDOR_29830).
- CoA + Apo-[acyl-carrier protein] => Acyl-carrier protein + Adenosine 3',5'-bisphosphate. CoA + Apo-[acyl-carrier protein] <=> Adenosine 3',5'-bisphosphate + Acyl-carrier protein (R01625, EC 2.7.8.7). Catalysed by holo-[acyl-carrier protein] synthase: acpS (MDOR_26900).
- Pyruvate => (S)-2-Acetolactate. (S)-2-Acetolactate + CO2 <=> 2 Pyruvate (R00226, EC 2.2.1.6). Catalysed by acetolactate synthase I/II/III large subunit: ilvB (MDOR_12950); acetolactate synthase I/III small subunit: ilvH (MDOR_12960).
- (S)-2-Acetolactate => (R)-2,3-Dihydroxy-3-methylbutanoate. (R)-2,3-Dihydroxy-3-methylbutanoate + NADP+ <=> (S)-2-Acetolactate + NADPH + H+ (R04439, EC 1.1.1.86). Catalysed by ketol-acid reductoisomerase: ilvC (MDOR_12970).
- (R)-2,3-Dihydroxy-3-methylbutanoate => 3-Methyl-2-oxobutanoic acid. (R)-2,3-Dihydroxy-3-methylbutanoate <=> 3-Methyl-2-oxobutanoic acid + H2O (R04441, EC 4.2.1.9). Catalysed by dihydroxy-acid dehydratase: ilvD (MDOR_00340).
- Pantetheine => Pantetheine 4'-phosphate. ATP + Pantetheine <=> ADP + Pantetheine 4'-phosphate (R02971, EC 2.7.1.33). Catalysed by type I pantothenate kinase: coaA; type III pantothenate kinase: coaX.
- N-((R)-Pantothenoyl)-L-cysteine => (R)-4'-Phosphopantothenoyl-L-cysteine. ATP + N-((R)-Pantothenoyl)-L-cysteine <=> ADP + (R)-4'-Phosphopantothenoyl-L-cysteine (R04391, EC 2.7.1.33). Catalysed by type I pantothenate kinase: coaA; type III pantothenate kinase: coaX.

Modules complete in this genome:
- Valine/isoleucine biosynthesis, pyruvate => valine / 2-oxobutanoate => isoleucine (M00019)
- Pantothenate biosynthesis, valine/L-aspartate => pantothenate (M00119)
- Coenzyme A biosynthesis, pantothenate => CoA (M00120)
